Isoleucine, leucine, valine biosynthesis in Aquihabitans G128

Genome GCF_019048865.1 (Actinomycetota); 10 of 11 orthologous groups present.

- IlvA, Threonine deaminase (COG1171; EC 4.3.1.19): KSP35_RS12495 (WP_216995852.1, 504 aa), KSP35_RS18705 (WP_216997290.1, 404 aa)
- IlvB, Acetolactate synthase large subunit (COG0028; EC 2.2.1.6): KSP35_RS10085 (WP_256444556.1, 712 aa), KSP35_RS24510 (WP_254126779.1, 169 aa)
- IlvH, Acetolactate synthase small subunit (COG0440; EC 2.2.1.6): KSP35_RS10080 (WP_254127084.1, 184 aa)
- IlvC, Ketol-acid reductoisomerase (COG0059; EC 1.1.1.86): KSP35_RS10075 (WP_217001430.1, 342 aa)
- IlvD, Dihydroxyacid dehydratase (COG0129; EC 4.2.1.9): KSP35_RS11800 (WP_216995595.1, 611 aa), KSP35_RS13490 (WP_216996229.1, 568 aa)
- LeuA, Isopropylmalate synthase (COG0119; EC 2.3.3.13): KSP35_RS04060 (WP_216999149.1, 305 aa), KSP35_RS09965 (WP_254127080.1, 552 aa), KSP35_RS21190 (WP_254126868.1, 561 aa)
- LeuC, 3-isopropylmalate dehydratase large subunit (COG0065; EC 4.2.1.33): KSP35_RS10000 (WP_217001404.1, 467 aa)
- LeuD, 3-isopropylmalate dehydratase small subunit (COG0066; EC 4.2.1.33): KSP35_RS10005 (WP_217001406.1, 199 aa)
- IlvE, Branched-chain amino acid aminotransferase (COG0115; EC 2.6.1.42): KSP35_RS00800 (WP_216998357.1, 283 aa), KSP35_RS09970 (WP_217001392.1, 305 aa)
- AspB, Alanine aminotransferase (COG0436; EC 2.6.1.2): KSP35_RS02500 (WP_254126941.1, 387 aa), KSP35_RS02810 (WP_216998738.1, 373 aa), KSP35_RS05720 (WP_216999751.1, 391 aa), KSP35_RS06765 (WP_217000215.1, 367 aa), KSP35_RS10050 (WP_217001423.1, 398 aa), KSP35_RS20835 (WP_254126865.1, 414 aa)
Not found in this genome: TyrB (COG1448)
